# Cell cycle organisation > mitosis and meiosis > sister chromatid separation > cohesin loading > SCC2-SCC4 adherin complex

Organism: Avicennia marina
Source: MapMan bin assignment (PLAZA 5.0)

Cell cycle organisation > mitosis and meiosis > sister chromatid separation > cohesin loading > SCC2-SCC4 adherin complex > adherin (SCC2) (1):
MSTRG.3009

Cell cycle organisation > mitosis and meiosis > sister chromatid separation > cohesin loading > SCC2-SCC4 adherin complex > adherin (SCC4) (1):
- MSTRG.17935

Identifier: 13.3.4.2.1
Parent bin: Cell cycle organisation > mitosis and meiosis > sister chromatid separation > cohesin loading
Child terms with annotated genes: Cell cycle organisation > mitosis and meiosis > sister chromatid separation > cohesin loading > SCC2-SCC4 adherin complex > adherin (SCC2) (1); Cell cycle organisation > mitosis and meiosis > sister chromatid separation > cohesin loading > SCC2-SCC4 adherin complex > adherin (SCC4) (1)
